A KEGG organism pathway
Organism: Thalassotalea psychrophila (Prokaryotes > Bacteria > other Gammaproteobacteria > Thalassotalea)
Projected from a reference pathway through KEGG orthologs, so not all of it need apply to this organism.
Only part of this genome's gene assignments is listed here.

Reactions
* L-Tyrosine => L-Tyrosyl-tRNA(Tyr). ATP + L-Tyrosine + tRNA(Tyr) <=> AMP + Diphosphate + L-Tyrosyl-tRNA(Tyr) (R02918, EC 6.1.1.1). Catalysed by tyrosyl-tRNA synthetase: tyrS (RGQ13_16305).
* L-Alanine => L-Alanyl-tRNA. ATP + L-Alanine + tRNA(Ala) <=> AMP + Diphosphate + L-Alanyl-tRNA (R03038, EC 6.1.1.7). Catalysed by alanyl-tRNA synthetase: alaS (RGQ13_15055).
* L-Arginine => L-Arginyl-tRNA(Arg). ATP + L-Arginine + tRNA(Arg) <=> AMP + Diphosphate + L-Arginyl-tRNA(Arg) (R03646, EC 6.1.1.19). Catalysed by arginyl-tRNA synthetase: argS (RGQ13_05280).
* L-Asparagine => L-Asparaginyl-tRNA(Asn). ATP + L-Asparagine + tRNA(Asn) <=> AMP + Diphosphate + L-Asparaginyl-tRNA(Asn) (R03648, EC 6.1.1.22). Catalysed by asparaginyl-tRNA synthetase: asnS (RGQ13_10085).
* L-Cysteine => L-Cysteinyl-tRNA(Cys). ATP + L-Cysteine + tRNA(Cys) <=> AMP + Diphosphate + L-Cysteinyl-tRNA(Cys) (R03650, EC 6.1.1.16). Catalysed by cysteinyl-tRNA synthetase: cysS (RGQ13_05830).
* L-Glutamine => Glutaminyl-tRNA. ATP + L-Glutamine + tRNA(Gln) <=> AMP + Diphosphate + Glutaminyl-tRNA (R03652, EC 6.1.1.18). Catalysed by glutaminyl-tRNA synthetase: glnS (RGQ13_11180).
* Glycine => Glycyl-tRNA(Gly). ATP + Glycine + tRNA(Gly) <=> AMP + Diphosphate + Glycyl-tRNA(Gly) (R03654, EC 6.1.1.14). Catalysed by glycyl-tRNA synthetase alpha chain: glyQ (RGQ13_00025); glycyl-tRNA synthetase beta chain: glyS (RGQ13_00030).
* L-Histidine => L-Histidyl-tRNA(His). ATP + L-Histidine + tRNA(His) <=> AMP + Diphosphate + L-Histidyl-tRNA(His) (R03655, EC 6.1.1.21). Catalysed by histidyl-tRNA synthetase: hisS (RGQ13_15820).
* L-Isoleucine => L-Isoleucyl-tRNA(Ile). ATP + L-Isoleucine + tRNA(Ile) <=> AMP + Diphosphate + L-Isoleucyl-tRNA(Ile) (R03656, EC 6.1.1.5). Catalysed by isoleucyl-tRNA synthetase: ileS (RGQ13_04920).
* L-Leucine => L-Leucyl-tRNA. ATP + L-Leucine + tRNA(Leu) <=> AMP + Diphosphate + L-Leucyl-tRNA (R03657, EC 6.1.1.4). Catalysed by leucyl-tRNA synthetase: leuS (RGQ13_14080).
* L-Lysine => L-Lysyl-tRNA. ATP + L-Lysine + tRNA(Lys) <=> AMP + Diphosphate + L-Lysyl-tRNA (R03658, EC 6.1.1.6). Catalysed by lysyl-tRNA synthetase, class II: lysS (RGQ13_15370).
* L-Methionine => L-Methionyl-tRNA. ATP + L-Methionine + tRNA(Met) <=> AMP + Diphosphate + L-Methionyl-tRNA (R03659, EC 6.1.1.10). Catalysed by methionyl-tRNA synthetase: metG (RGQ13_08870).
* L-Methionyl-tRNA + 10-Formyltetrahydrofolate <=> Tetrahydrofolate + N-Formylmethionyl-tRNA (R03940, EC 2.1.2.9). Catalysed by methionyl-tRNA formyltransferase: fmt (RGQ13_00070).
* L-Phenylalanine => L-Phenylalanyl-tRNA(Phe). ATP + L-Phenylalanine + tRNA(Phe) <=> AMP + Diphosphate + L-Phenylalanyl-tRNA(Phe) (R03660, EC 6.1.1.20). Catalysed by phenylalanyl-tRNA synthetase alpha chain: pheS (RGQ13_07155); phenylalanyl-tRNA synthetase beta chain: pheT (RGQ13_07160).
* L-Proline => L-Prolyl-tRNA(Pro). ATP + L-Proline + tRNA(Pro) <=> AMP + Diphosphate + L-Prolyl-tRNA(Pro) (R03661, EC 6.1.1.15). Catalysed by prolyl-tRNA synthetase: RGQ13_11425.
* L-Serine => L-Seryl-tRNA(Ser). ATP + L-Serine + tRNA(Ser) <=> AMP + Diphosphate + L-Seryl-tRNA(Ser) (R03662, EC 6.1.1.11). Catalysed by seryl-tRNA synthetase: serS (RGQ13_10525).
* L-Threonine => L-Threonyl-tRNA(Thr). ATP + L-Threonine + tRNA(Thr) <=> AMP + Diphosphate + L-Threonyl-tRNA(Thr) (R03663, EC 6.1.1.3). Catalysed by threonyl-tRNA synthetase: thrS (RGQ13_08760).
* L-Tryptophan => L-Tryptophanyl-tRNA(Trp). ATP + L-Tryptophan + tRNA(Trp) <=> AMP + Diphosphate + L-Tryptophanyl-tRNA(Trp) (R03664, EC 6.1.1.2). Catalysed by tryptophanyl-tRNA synthetase: trpS (RGQ13_18345).
* L-Valine => L-Valyl-tRNA(Val). ATP + L-Valine + tRNA(Val) <=> AMP + Diphosphate + L-Valyl-tRNA(Val) (R03665, EC 6.1.1.9). Catalysed by valyl-tRNA synthetase: RGQ13_15925.
* L-Aspartate => L-Aspartyl-tRNA(Asp). tRNA(Asp) + L-Aspartate + ATP <=> L-Aspartyl-tRNA(Asp) + Diphosphate + AMP (R05577, EC 6.1.1.12). Catalysed by aspartyl-tRNA synthetase: aspS (RGQ13_07925).
* L-Glutamate => L-Glutamyl-tRNA(Glu). tRNA(Glu) + L-Glutamate + ATP <=> L-Glutamyl-tRNA(Glu) + Diphosphate + AMP (R05578, EC 6.1.1.17). Catalysed by glutamyl-tRNA synthetase: gltX (RGQ13_06545).
* L-Serine => L-Seryl-tRNA(Sec). ATP + L-Serine + tRNA(Sec) <=> AMP + Diphosphate + L-Seryl-tRNA(Sec) (R08218, EC 6.1.1.11). Catalysed by seryl-tRNA synthetase: serS.

Other genes on the map
* RGQ13_07305: tRNA-Asp [K14221]
* RGQ13_08905: tRNA-Glu [K14224]
* RGQ13_05850: tRNA-His [K14226]
* RGQ13_12555: tRNA-Ile [K14227]
* RGQ13_17525: tRNA-Tyr [K14236]

The pathway described above: Aminoacyl-tRNA biosynthesis - Thalassotalea psychrophila
KEGG pathway tpsy00970
Class: Genetic Information Processing > Translation
